One subsystem of EMBL GEMs Lutibacter profundi LP1, a genome-scale metabolic model of Lutibacter profundi LP1: 3 reactions and 4 genes.
The model file names no subsystems; reactions are grouped by the subsystem or pathway that their identifiers have in BiGG, VMH, KEGG or MetaCyc, so a group may be only a fragment of its pathway.

- ATP + Bicarbonate + Pyruvate => ADP + H+ + Oxaloacetate + Phosphate in the cytosol. Pyruvate carboxylase (EC 6.4.1.1), encoded by WP_068210573.1.
- Nicotinamide adenine dinucleotide + Dihydrolipoamide => H+ + Nicotinamide adenine dinucleotide - reduced + Lipoamide in the cytosol. Pyruvate dehydrogenase (dihydrolipoamide dehydrogenase) reversible (EC 1.8.1.4), encoded by WP_068206415.1 or WP_068209963.1.
- 2-Oxoglutarate + H+ + Lipoamide <=> CO2 + S Succinyldihydrolipoamide in the cytosol. Oxoglutarate dehydrogenase (lipoamide) (EC 1.2.4.2), encoded by WP_068209498.1.

Genes: WP_068209498.1, WP_068210573.1, WP_068206415.1, WP_068209963.1

Subsystem: TCA cycle